MapMan bin: Chromatin organisation > nucleosome remodeling > ISWI chromatin remodeling complexes > ISWI-CDD complex > component DDW
Species: Sequoiadendron giganteum
Database: MapMan bin assignment (PLAZA 5.0)
Identifier: 12.4.2.4.2
Parent bin: Chromatin organisation > nucleosome remodeling > ISWI chromatin remodeling complexes > ISWI-CDD complex

Genes assigned to this bin (1):
- SEGI_19215
